Pyruvate fermentation to lactate in Drosophila kikkawai

Class: Fermentation. Proteins placed by automatic annotation (unreviewed entries).

Sub-pathway: (S)-lactate from pyruvate
Step 1 of 1: L-lactate dehydrogenase (EC 1.1.1.27). Genes: Ldh (A0A6P4I5H3)
  (S)-lactate + NAD(+) = pyruvate + NADH + H(+) [RHEA:23444]
